Carbohydrate-active enzymes of one genome, by CAZy family (locus or protein name [GenBank protein]).
Glycoside Hydrolases (GH) in 42 proteins; GlycosylTransferases (GT) in 29 proteins; Carbohydrate Esterases (CE) in 3 proteins; Carbohydrate-Binding Modules (CBM) in 7 proteins

GH1 (5): AWJ15_01140 [AQG71654.1]; AWJ15_11215 [AQG73509.1]; AWJ15_12505 [AQG73753.1]; AWJ15_06360 [AQG72628.1]; AWJ15_13340 [AQG73910.1]
GH2 (2): AWJ15_10590 [AQG73391.1]; AWJ15_14595 [AQG74205.1]
GH3 (2): AWJ15_13505 [AQG73939.1]; AWJ15_14705 [AQG74223.1]
GH4 (2): AWJ15_12460 [AQG73745.1]; AWJ15_09205 [AQG73132.1]
GH13 (7): AWJ15_05575 [AQG72482.1]; AWJ15_09000 [AQG73092.1]; AWJ15_12385 [AQG73730.1]; AWJ15_09190 [AQG73129.1]; AWJ15_05965 [AQG72554.1]; AWJ15_13120 [AQG73868.1]; AWJ15_09025 [AQG73097.1]
GH15 (1): AWJ15_08220 [AQG72957.1]
GH25 (2): AWJ15_12635 [AQG73777.1]; AWJ15_01025 [AQG71633.1]
GH25+CBM50 (1): AWJ15_01515 [AQG71723.1]
GH25+CBM50+CBM50 (1): AWJ15_00095 [AQG71459.1]
GH29 (2): AWJ15_04830 [AQG72350.1]; AWJ15_09405 [AQG73171.1]
GH31+CBM32 (1): AWJ15_09525 [AQG73194.1]
GH32 (1): AWJ15_05975 [AQG72556.1]
GH35 (1): AWJ15_12015 [AQG73659.1]
GH36 (2): AWJ15_00850 [AQG71601.1]; AWJ15_05855 [AQG72534.1]
GH59 (2): AWJ15_10640 [AQG73400.1]; AWJ15_10595 [AQG73392.1]
GH65 (2): AWJ15_09015 [AQG73095.1]; AWJ15_00580 [AQG71550.1]
GH73 (1): AWJ15_01195 [AQG71665.1]
GH78 (1): AWJ15_07550 [AQG72845.1]
GH170 (3): AWJ15_10965 [AQG73462.1]; AWJ15_09795 [AQG73242.1]; AWJ15_05840 [AQG72531.1]
GT2 (9): AWJ15_11770 [AQG73616.1]; AWJ15_01110 [AQG71648.1]; AWJ15_13545 [AQG73946.1]; AWJ15_01165 [AQG71659.1]; AWJ15_13315 [AQG73905.1]; AWJ15_11840 [AQG73630.1]; AWJ15_11765 [AQG73615.1]; AWJ15_11775 [AQG73617.1]; AWJ15_05685 [AQG72503.1]
GT4 (10): AWJ15_14270 [AQG74059.1]; AWJ15_06795 [AQG72708.1]; AWJ15_10025 [AQG73284.1]; AWJ15_01555 [AQG71731.1]; AWJ15_12085 [AQG73672.1]; AWJ15_12080 [AQG73671.1]; AWJ15_14265 [AQG74058.1]; AWJ15_06790 [AQG72707.1]; AWJ15_05700 [AQG74141.1]; AWJ15_05695 [AQG72505.1]
GT5 (1): AWJ15_05585 [AQG72484.1]
GT8 (2): AWJ15_00835 [AQG71598.1]; AWJ15_00840 [AQG71599.1]
GT28 (1): AWJ15_02200 [AQG71855.1]
GT35 (1): AWJ15_05580 [AQG72483.1]
GT51 (3): AWJ15_14025 [AQG74038.1]; AWJ15_03175 [AQG74126.1]; AWJ15_04390 [AQG72271.1]
GT119 (2): AWJ15_02410 [AQG71895.1]; AWJ15_01745 [AQG71767.1]
CE4 (1): AWJ15_05405 [AQG72452.1]
CE9 (2): AWJ15_12010 [AQG73658.1]; AWJ15_04755 [AQG72338.1]
CBM34+GH13 (2): AWJ15_00575 [AQG71549.1]; AWJ15_09020 [AQG73096.1]
CBM48+GH13 (1): AWJ15_05600 [AQG72487.1]
CBM50 (1): AWJ15_02695 [AQG71950.1]

Name of this entry: Lacticaseibacillus rhamnosus BFE5264.